One subsystem of EMBL GEMs Ensifer adhaerens Casida A, a genome-scale metabolic model of Ensifer adhaerens Casida A: 169 reactions and 162 genes (part 2 of 2).
The model file names no subsystems; reactions are grouped by the subsystem or pathway that their identifiers have in BiGG, VMH, KEGG or MetaCyc, so a group may be only a fragment of its pathway.

91. Methanesulfonate transport via ABC system (periplasm)
   ATP [cytosol] + H2O [cytosol] + Methanesulfonate [periplasm] → ADP [cytosol] + H+ [cytosol] + Methanesulfonate [cytosol] + Phosphate [cytosol]
   Genes: (FA04_RS23410 [WP_034790428_1] and FA04_RS23415 [WP_034790429_1] and tauA [WP_034801980_1]) or (WP_034791872.1 and FA04_RS29545 [WP_051659223_1] and FA04_RS29540 [WP_082936605_1])

92. Nitrate transport in via proton symport (periplasm)
   H+ [periplasm] + Nitrate [periplasm] → H+ [cytosol] + Nitrate [cytosol]
   Genes: FA04_RS20455 [WP_034789792_1]

93. Oxaloacetate transport via proton symport 2 H  periplasm
   2 H+ [periplasm] + Oxaloacetate [periplasm] → 2 H+ [cytosol] + Oxaloacetate [cytosol]
   Genes: FA04_RS26110 [WP_034805703_1]

94. Ornithine transport via ABC system (periplasm), EC 3.6.3.21
   ATP [cytosol] + H2O [cytosol] + Ornithine [periplasm] → ADP [cytosol] + H+ [cytosol] + Ornithine [cytosol] + Phosphate [cytosol]
   Genes: FA04_RS08210 [WP_034795139_1] and FA04_RS33780 [WP_034802202_1] and FA04_RS33775 [WP_034802203_1] and FA04_RS33765 [WP_082572972_1]

95. Orotate transport via proton symport (2 H) (periplasm)
   2 H+ [periplasm] + Orotate [periplasm] → 2 H+ [cytosol] + Orotate [cytosol]
   Genes: FA04_RS26110 [WP_034805703_1]

96. Oxalate:Formate antiporter (periplasm)
   Formate [cytosol] + Oxalate [periplasm] ⇌ Oxalate [cytosol] + Formate [periplasm]
   Genes: FA04_RS32305 [WP_034796329_1]

97. Phosphatidate transport via ABC system (n-C12:0, periplasm)
   ATP [cytosol] + H2O [cytosol] + 1,2-didodecanoyl-sn-glycerol 3-phosphate [cytosol] → ADP [cytosol] + H+ [cytosol] + Phosphate [cytosol] + 1,2-didodecanoyl-sn-glycerol 3-phosphate [periplasm]
   Genes: FA04_RS19845 [WP_034787702_1] or FA04_RS18330 [WP_051659689_1]

98. Phosphatidate transport via ABC system (n-C14:0, periplasm)
   ATP [cytosol] + H2O [cytosol] + 1,2-ditetradecanoyl-sn-glycerol 3-phosphate [cytosol] → ADP [cytosol] + H+ [cytosol] + Phosphate [cytosol] + 1,2-ditetradecanoyl-sn-glycerol 3-phosphate [periplasm]
   Genes: FA04_RS19845 [WP_034787702_1] or FA04_RS18330 [WP_051659689_1]

99. Phosphatidate transport via ABC system (n-C14:1, periplasm)
   ATP [cytosol] + H2O [cytosol] + 1,2-ditetradec-7-enoyl-sn-glycerol 3-phosphate [cytosol] → ADP [cytosol] + H+ [cytosol] + Phosphate [cytosol] + 1,2-ditetradec-7-enoyl-sn-glycerol 3-phosphate [periplasm]
   Genes: FA04_RS19845 [WP_034787702_1] or FA04_RS18330 [WP_051659689_1]

100. Phosphatidate transport via ABC system (n-C16:0, periplasm)
   ATP [cytosol] + H2O [cytosol] + 1,2-dihexadecanoyl-sn-glycerol 3-phosphate [cytosol] → ADP [cytosol] + H+ [cytosol] + Phosphate [cytosol] + 1,2-dihexadecanoyl-sn-glycerol 3-phosphate [periplasm]
   Genes: FA04_RS19845 [WP_034787702_1] or FA04_RS18330 [WP_051659689_1]

101. Phosphatidate transport via ABC system (n-C16:1, periplasm)
   ATP [cytosol] + H2O [cytosol] + 1,2-dihexadec-9-enoyl-sn-glycerol 3-phosphate [cytosol] → ADP [cytosol] + H+ [cytosol] + Phosphate [cytosol] + 1,2-dihexadec-9-enoyl-sn-glycerol 3-phosphate [periplasm]
   Genes: FA04_RS19845 [WP_034787702_1] or FA04_RS18330 [WP_051659689_1]

102. Phosphatidate transport via ABC system (n-C18:0, periplasm)
   ATP [cytosol] + H2O [cytosol] + 1,2-dioctadecanoyl-sn-glycerol 3-phosphate [cytosol] → ADP [cytosol] + H+ [cytosol] + Phosphate [cytosol] + 1,2-dioctadecanoyl-sn-glycerol 3-phosphate [periplasm]
   Genes: FA04_RS19845 [WP_034787702_1] or FA04_RS18330 [WP_051659689_1]

103. Phosphatidate transport via ABC system (n-C18:1, periplasm)
   ATP [cytosol] + H2O [cytosol] + 1,2-dioctadec-11-enoyl-sn-glycerol 3-phosphate [cytosol] → ADP [cytosol] + H+ [cytosol] + Phosphate [cytosol] + 1,2-dioctadec-11-enoyl-sn-glycerol 3-phosphate [periplasm]
   Genes: FA04_RS19845 [WP_034787702_1] or FA04_RS18330 [WP_051659689_1]

104. Phenylacetic acid transport via sodium symport MSF
   Sodium [periplasm] + Phenylacetic acid [periplasm] ⇌ Sodium [cytosol] + Phenylacetic acid [cytosol]

105. Phosphatidylethanolamine transport via ABC system (n-C12:0, periplasm)
   ATP [cytosol] + H2O [cytosol] + Phosphatidylethanolamine (didodecanoyl, n-C12:0) [cytosol] → ADP [cytosol] + H+ [cytosol] + Phosphate [cytosol] + Phosphatidylethanolamine (didodecanoyl, n-C12:0) [periplasm]
   Genes: FA04_RS19845 [WP_034787702_1] or FA04_RS18330 [WP_051659689_1]

106. Phosphatidylethanolamine transport via ABC system (n-C14:0, periplasm)
   ATP [cytosol] + H2O [cytosol] + Phosphatidylethanolamine (ditetradecanoyl, n-C14:0) [cytosol] → ADP [cytosol] + H+ [cytosol] + Phosphate [cytosol] + Phosphatidylethanolamine (ditetradecanoyl, n-C14:0) [periplasm]
   Genes: FA04_RS19845 [WP_034787702_1] or FA04_RS18330 [WP_051659689_1]

107. Phosphatidylethanolamine transport via ABC system (n-C14:1, periplasm)
   ATP [cytosol] + H2O [cytosol] + Phosphatidylethanolamine (ditetradec-7-enoyl, n-C14:1) [cytosol] → ADP [cytosol] + H+ [cytosol] + Phosphate [cytosol] + Phosphatidylethanolamine (ditetradec-7-enoyl, n-C14:1) [periplasm]
   Genes: FA04_RS19845 [WP_034787702_1] or FA04_RS18330 [WP_051659689_1]

108. Phosphatidylethanolamine transport via ABC system (n-C16:0, periplasm)
   ATP [cytosol] + H2O [cytosol] + Phosphatidylethanolamine (dihexadecanoyl, n-C16:0) [cytosol] → ADP [cytosol] + H+ [cytosol] + Phosphate [cytosol] + Phosphatidylethanolamine (dihexadecanoyl, n-C16:0) [periplasm]
   Genes: FA04_RS19845 [WP_034787702_1] or FA04_RS18330 [WP_051659689_1]

109. Phosphatidylethanolamine transport via ABC system (n-C16:1, periplasm)
   ATP [cytosol] + H2O [cytosol] + Phosphatidylethanolamine (dihexadec-9enoyl, n-C16:1) [cytosol] → ADP [cytosol] + H+ [cytosol] + Phosphate [cytosol] + Phosphatidylethanolamine (dihexadec-9enoyl, n-C16:1) [periplasm]
   Genes: FA04_RS19845 [WP_034787702_1] or FA04_RS18330 [WP_051659689_1]

110. Phosphatidylethanolamine transport via ABC system (n-C18:0, periplasm)
   ATP [cytosol] + H2O [cytosol] + Phosphatidylethanolamine (dioctadecanoyl, n-C18:0) [cytosol] → ADP [cytosol] + H+ [cytosol] + Phosphate [cytosol] + Phosphatidylethanolamine (dioctadecanoyl, n-C18:0) [periplasm]
   Genes: FA04_RS19845 [WP_034787702_1] or FA04_RS18330 [WP_051659689_1]

111. Phosphatidylethanolamine transport via ABC system (n-C18:1, periplasm)
   ATP [cytosol] + H2O [cytosol] + Phosphatidylethanolamine (dioctadec-11-enoyl, n-C18:1) [cytosol] → ADP [cytosol] + H+ [cytosol] + Phosphate [cytosol] + Phosphatidylethanolamine (dioctadec-11-enoyl, n-C18:1) [periplasm]
   Genes: FA04_RS19845 [WP_034787702_1] or FA04_RS18330 [WP_051659689_1]

112. Phosphatidylglycerol transport via ABC system (n-C12:0, periplasm)
   ATP [cytosol] + H2O [cytosol] + Phosphatidylglycerol (didodecanoyl, n-C12:0) [cytosol] → ADP [cytosol] + H+ [cytosol] + Phosphate [cytosol] + Phosphatidylglycerol (didodecanoyl, n-C12:0) [periplasm]
   Genes: FA04_RS19845 [WP_034787702_1] or FA04_RS18330 [WP_051659689_1]

113. Phosphatidylglycerol transport via ABC system (n-C14:0, periplasm)
   ATP [cytosol] + H2O [cytosol] + Phosphatidylglycerol (ditetradecanoyl, n-C14:0) [cytosol] → ADP [cytosol] + H+ [cytosol] + Phosphate [cytosol] + Phosphatidylglycerol (ditetradecanoyl, n-C14:0) [periplasm]
   Genes: FA04_RS19845 [WP_034787702_1] or FA04_RS18330 [WP_051659689_1]

114. Phosphatidylglycerol transport via ABC system (n-C14:1, periplasm)
   ATP [cytosol] + H2O [cytosol] + Phosphatidylglycerol (ditetradec-7-enoyl, n-C14:1) [cytosol] → ADP [cytosol] + H+ [cytosol] + Phosphate [cytosol] + Phosphatidylglycerol (ditetradec-7-enoyl, n-C14:1) [periplasm]
   Genes: FA04_RS19845 [WP_034787702_1] or FA04_RS18330 [WP_051659689_1]

115. Phosphatidylglycerol transport via ABC system (n-C16:0, periplasm)
   ATP [cytosol] + H2O [cytosol] + Phosphatidylglycerol (dihexadecanoyl, n-C16:0) [cytosol] → ADP [cytosol] + H+ [cytosol] + Phosphate [cytosol] + Phosphatidylglycerol (dihexadecanoyl, n-C16:0) [periplasm]
   Genes: FA04_RS19845 [WP_034787702_1] or FA04_RS18330 [WP_051659689_1]

116. Phosphatidylglycerol transport via ABC system (n-C16:1, periplasm)
   ATP [cytosol] + H2O [cytosol] + Phosphatidylglycerol (dihexadec-9-enoyl, n-C16:1) [cytosol] → ADP [cytosol] + H+ [cytosol] + Phosphate [cytosol] + Phosphatidylglycerol (dihexadec-9-enoyl, n-C16:1) [periplasm]
   Genes: FA04_RS19845 [WP_034787702_1] or FA04_RS18330 [WP_051659689_1]

117. Phosphatidylglycerol transport via ABC system (n-C18:0, periplasm)
   ATP [cytosol] + H2O [cytosol] + Phosphatidylglycerol (dioctadecanoyl, n-C18:0) [cytosol] → ADP [cytosol] + H+ [cytosol] + Phosphate [cytosol] + Phosphatidylglycerol (dioctadecanoyl, n-C18:0) [periplasm]
   Genes: FA04_RS19845 [WP_034787702_1] or FA04_RS18330 [WP_051659689_1]

118. Phosphatidylglycerol transport via ABC system (n-C18:1, periplasm)
   ATP [cytosol] + H2O [cytosol] + Phosphatidylglycerol (dioctadec-11-enoyl, n-C18:1) [cytosol] → ADP [cytosol] + H+ [cytosol] + Phosphate [cytosol] + Phosphatidylglycerol (dioctadec-11-enoyl, n-C18:1) [periplasm]
   Genes: FA04_RS19845 [WP_034787702_1] or FA04_RS18330 [WP_051659689_1]

119. Phosphatidylglycerophosphate transport via ABC system (n-C12:0, periplasm)
   ATP [cytosol] + H2O [cytosol] + Phosphatidylglycerophosphate (didodecanoyl, n-C12:0) [cytosol] → ADP [cytosol] + H+ [cytosol] + Phosphate [cytosol] + Phosphatidylglycerophosphate (didodecanoyl, n-C12:0) [periplasm]
   Genes: FA04_RS19845 [WP_034787702_1] or FA04_RS18330 [WP_051659689_1]

120. Phosphatidylglycerophosphate transport via ABC system (n-C14:0, periplasm)
   ATP [cytosol] + H2O [cytosol] + Phosphatidylglycerophosphate (ditetradecanoyl, n-C14:0) [cytosol] → ADP [cytosol] + H+ [cytosol] + Phosphate [cytosol] + Phosphatidylglycerophosphate (ditetradecanoyl, n-C14:0) [periplasm]
   Genes: FA04_RS19845 [WP_034787702_1] or FA04_RS18330 [WP_051659689_1]

121. Phosphatidylglycerophosphate transport via ABC system (n-C14:1, periplasm)
   ATP [cytosol] + H2O [cytosol] + Phosphatidylglycerophosphate (ditetradec-7-enoyl, n-C14:1) [cytosol] → ADP [cytosol] + H+ [cytosol] + Phosphate [cytosol] + Phosphatidylglycerophosphate (ditetradec-7-enoyl, n-C14:1) [periplasm]
   Genes: FA04_RS19845 [WP_034787702_1] or FA04_RS18330 [WP_051659689_1]

122. Phosphatidylglycerophosphate transport via ABC system (n-C16:0, periplasm)
   ATP [cytosol] + H2O [cytosol] + Phosphatidylglycerophosphate (dihexadecanoyl, n-C16:0) [cytosol] → ADP [cytosol] + H+ [cytosol] + Phosphate [cytosol] + Phosphatidylglycerophosphate (dihexadecanoyl, n-C16:0) [periplasm]
   Genes: FA04_RS19845 [WP_034787702_1] or FA04_RS18330 [WP_051659689_1]

123. Phosphatidylglycerophosphate transport via ABC system (n-C16:1, periplasm)
   ATP [cytosol] + H2O [cytosol] + Phosphatidylglycerophosphate (dihexadec-9-enoyl, n-C16:1) [cytosol] → ADP [cytosol] + H+ [cytosol] + Phosphate [cytosol] + Phosphatidylglycerophosphate (dihexadec-9-enoyl, n-C16:1) [periplasm]
   Genes: FA04_RS19845 [WP_034787702_1] or FA04_RS18330 [WP_051659689_1]

124. Phosphatidylglycerophosphate transport via ABC system (n-C18:0, periplasm)
   ATP [cytosol] + H2O [cytosol] + Phosphatidylglycerophosphate (dioctadecanoyl, n-C18:0) [cytosol] → ADP [cytosol] + H+ [cytosol] + Phosphate [cytosol] + Phosphatidylglycerophosphate (dioctadecanoyl, n-C18:0) [periplasm]
   Genes: FA04_RS19845 [WP_034787702_1] or FA04_RS18330 [WP_051659689_1]

125. Phosphatidylglycerophosphate transport via ABC system (n-C18:1, periplasm)
   ATP [cytosol] + H2O [cytosol] + Phosphatidylglycerophosphate (dioctadec-11-enoyl, n-C18:1) [cytosol] → ADP [cytosol] + H+ [cytosol] + Phosphate [cytosol] + Phosphatidylglycerophosphate (dioctadec-11-enoyl, n-C18:1) [periplasm]
   Genes: FA04_RS19845 [WP_034787702_1] or FA04_RS18330 [WP_051659689_1]

126. Phosphate transport in via three Na+ symporter (periplasm)
   3 Sodium [periplasm] + Phosphate [periplasm] → 3 Sodium [cytosol] + Phosphate [cytosol]
   Genes: FA04_RS06850 [WP_034791009_1]

127. Inorganic diphosphatase (one proton translocation) (periplasm), EC 3.6.1.1
   H2O [cytosol] + Diphosphate [cytosol] → 2 Phosphate [cytosol] + H+ [periplasm]
   Genes: FA04_RS04765 [WP_034803733_1]

128. Na+/Propionate symporter (periplasm)
   Sodium [periplasm] + Propionate (n-C3:0) [periplasm] → Sodium [cytosol] + Propionate (n-C3:0) [cytosol]

129. L-proline transport via ABC system (periplasm)
   ATP [cytosol] + H2O [cytosol] + L-Proline [periplasm] → ADP [cytosol] + H+ [cytosol] + Phosphate [cytosol] + L-Proline [cytosol]
   Genes: (FA04_RS32825 [WP_029742707_1] and FA04_RS14340 [WP_034806494_1] and proV [WP_051659471_1]) or (FA04_RS12330 [WP_034788927_1] and choW [WP_034788930_1] and choV [WP_034788932_1]) or (FA04_RS06235 [WP_034796750_1] and FA04_RS06230 [WP_034796751_1] and FA04_RS06225 [WP_034796753_1] and FA04_RS28130 [WP_064817053_1])

130. L-proline reversible transport via proton symport (periplasm)
   H+ [periplasm] + L-Proline [periplasm] ⇌ H+ [cytosol] + L-Proline [cytosol]
   Genes: FA04_RS17595 [WP_034800173_1]

131. L-Prolinylglycine (Pro-Gly) transport via ABC system (periplasm)
   ATP [cytosol] + H2O [cytosol] + L-Prolinylglycine [periplasm] → ADP [cytosol] + H+ [cytosol] + Phosphate [cytosol] + L-Prolinylglycine [cytosol]
   Genes: (FA04_RS29510 [WP_034791583_1] and FA04_RS01780 [WP_034800843_1] and FA04_RS01785 [WP_034800844_1] and FA04_RS01790 [WP_034800846_1] and FA04_RS01795 [WP_082566271_1]) or (FA04_RS01780 [WP_034800843_1] and FA04_RS01785 [WP_034800844_1] and FA04_RS01790 [WP_034800846_1] and FA04_RS01800 [WP_034800847_1] and FA04_RS01795 [WP_082566271_1])

132. Psicoselysine transport via proton symport (periplasm)
   H+ [periplasm] + Psicoselysine [periplasm] → H+ [cytosol] + Psicoselysine [cytosol]

133. Putrescine transport via ABC system (periplasm), EC 3.6.3.31
   ATP [cytosol] + H2O [cytosol] + Putrescine [periplasm] → ADP [cytosol] + H+ [cytosol] + Phosphate [cytosol] + Putrescine [cytosol]
   Genes: WP_082936634.1 or (FA04_RS11530 [WP_029742593_1] and FA04_RS11540 [WP_034792091_1] and FA04_RS11535 [WP_034792101_1] and FA04_RS11525 [WP_034792104_1]) or (FA04_RS11330 [WP_029742635_1] and FA04_RS11325 [WP_029742636_1] and FA04_RS27335 [WP_034787988_1] and FA04_RS25725 [WP_034805888_1]) or (FA04_RS11325 [WP_029742636_1] and FA04_RS27335 [WP_034787988_1] and FA04_RS25725 [WP_034805888_1] and FA04_RS25695 [WP_051659597_1]) or (FA04_RS20640 [WP_034789668_1] and FA04_RS01680 [WP_034800823_1] and FA04_RS01690 [WP_034800826_1] and FA04_RS01685 [WP_034801375_1]) or (FA04_RS20640 [WP_034789668_1] and FA04_RS01690 [WP_034800826_1] and FA04_RS01685 [WP_034801375_1] and FA04_RS33650 [WP_051659610_1]) or (FA04_RS33085 [WP_034800408_1] and FA04_RS33075 [WP_034800410_1] and FA04_RS33070 [WP_034800412_1] and WP_082936634.1) or (FA04_RS01680 [WP_034800823_1] and FA04_RS01690 [WP_034800826_1] and FA04_RS01695 [WP_034800828_1] and FA04_RS01685 [WP_034801375_1])

134. Putrescine transport in via proton symport
   H+ [periplasm] + Putrescine [periplasm] → H+ [cytosol] + Putrescine [cytosol]
   Genes: FA04_RS27385 [WP_034787812_1]

135. D-ribose transport via ABC system (periplasm), EC 3.6.3.17
   ATP [cytosol] + H2O [cytosol] + D-Ribose [periplasm] → ADP [cytosol] + H+ [cytosol] + Phosphate [cytosol] + D-Ribose [cytosol]
   Genes: mmsA [WP_034793889_1] or (FA04_RS20865 [WP_034789590_1] and ytfR [WP_034789593_1] and ytfQ [WP_034789595_1]) or (ytfR [WP_034789593_1] and ytfQ [WP_034789595_1] and FA04_RS24615 [WP_034800187_1]) or (yjfF [WP_034789588_1] and FA04_RS20865 [WP_034789590_1] and ytfR [WP_034789593_1] and ytfQ [WP_034789595_1]) or (yjfF [WP_034789588_1] and FA04_RS20865 [WP_034789590_1] and ytfQ [WP_034789595_1] and FA04_RS00540 [WP_034797240_1])

136. Salmochelin S4 transport via ABC system periplasm
   ATP [cytosol] + H2O [cytosol] + Salmochelin-S4 [cytosol] → ADP [cytosol] + H+ [cytosol] + Phosphate [cytosol] + Salmochelin-S4 [periplasm]
   Genes: FA04_RS31420 [WP_051659312_1]

137. Sulfite transport via ABC system (periplasm)
   ATP [cytosol] + H2O [cytosol] + Sulfite [periplasm] → ADP [cytosol] + H+ [cytosol] + Phosphate [cytosol] + Sulfite [cytosol]
   Genes: WP_034799702.1 and FA04_RS23045 [WP_064817028_1] and cysT [WP_064817029_1] and WP_082566559.1

138. Sulfoacetate transport via ABC system (periplasm)
   ATP [cytosol] + H2O [cytosol] + Sulfoacetate [periplasm] → ADP [cytosol] + H+ [cytosol] + Phosphate [cytosol] + Sulfoacetate [cytosol]

139. D Tagatose transport via PEPPyr PTS periplasm
   Phosphoenolpyruvate [cytosol] + D-Tagatose [periplasm] → Pyruvate [cytosol] + D-Tagatose-1-phosphate [cytosol]

140. D Tartrate facilitated transport periplasm
   D-tartrate [periplasm] ⇌ D-tartrate [cytosol]

141. Taurine transport via ABC system (periplasm), EC 3.6.3.36
   ATP [cytosol] + H2O [cytosol] + Taurine [periplasm] → ADP [cytosol] + H+ [cytosol] + Phosphate [cytosol] + Taurine [cytosol]
   Genes: (FA04_RS23410 [WP_034790428_1] and FA04_RS23415 [WP_034790429_1] and tauA [WP_034801980_1]) or (FA04_RS23415 [WP_034790429_1] and FA04_RS23070 [WP_034801973_1] and tauA [WP_034801980_1]) or (WP_034791872.1 and FA04_RS29545 [WP_051659223_1] and FA04_RS29540 [WP_082936605_1])

142. L-tyrosine reversible transport via proton symport (periplasm)
   H+ [periplasm] + L-Tyrosine [periplasm] ⇌ H+ [cytosol] + L-Tyrosine [cytosol]
   Genes: yddG [WP_034806577_1]

143. UHBZ1t LPAREN pp RPAREN
   H+ [periplasm] + 4-Hydroxybenzoate [periplasm] ⇌ 4-Hydroxybenzoate [cytosol] + H+ [cytosol]
   Genes: WP_082572893.1

144. Urea transport via facilitate diffusion (periplasm)
   Urea [periplasm] ⇌ Urea [cytosol]

145. L-valine transport via ABC system (periplasm)
   ATP [cytosol] + H2O [cytosol] + L-Valine [periplasm] → ADP [cytosol] + H+ [cytosol] + Phosphate [cytosol] + L-Valine [cytosol]
   Genes: (FA04_RS06235 [WP_034796750_1] and FA04_RS06230 [WP_034796751_1] and FA04_RS06225 [WP_034796753_1] and FA04_RS28130 [WP_064817053_1]) or (FA04_RS13195 [WP_034798823_1] and FA04_RS13205 [WP_034798827_1] and FA04_RS13210 [WP_034798829_1] and livM [WP_034798831_1] and FA04_RS13220 [WP_034798833_1]) or (FA04_RS13205 [WP_034798827_1] and FA04_RS13210 [WP_034798829_1] and livM [WP_034798831_1] and FA04_RS13220 [WP_034798833_1] and FA04_RS02790 [WP_034801278_1])

146. D-xylose transport via ABC system (periplasm)
   ATP [cytosol] + H2O [cytosol] + D-Xylose [periplasm] → ADP [cytosol] + H+ [cytosol] + Phosphate [cytosol] + D-Xylose [cytosol]
   Genes: mmsB [WP_034793886_1] and mmsA [WP_034793889_1] and xylF [WP_034793921_1]

147. L-xylulose transport in via proton symport (periplasm)
   H+ [periplasm] + L-Xylulose [periplasm] → H+ [cytosol] + L-Xylulose [cytosol]
   Genes: FA04_RS32230 [WP_034796493_1] and FA04_RS32235 [WP_034796495_1] and FA04_RS32240 [WP_034796497_1]

148. L-arabinose transport via ABC system (periplasm), EC 3.6.3.17
   ATP [cytosol] + H2O [cytosol] + L-Arabinose [periplasm] → ADP [cytosol] + L-Arabinose [cytosol] + H+ [cytosol] + Phosphate [cytosol]
   Genes: FA04_RS32795 [WP_029742701_1] and araH [WP_029742703_1] and araG [WP_034798997_1]

149. L-arabinose transport via proton symport (periplasm)
   L-Arabinose [periplasm] + H+ [periplasm] ⇌ L-Arabinose [cytosol] + H+ [cytosol]
   Genes: FA04_RS10380 [WP_034792753_1] or FA04_RS11495 [WP_051659242_1]

150. L-arabinose transport via proton antiport (periplasm)
   L-Arabinose [cytosol] + H+ [periplasm] → H+ [cytosol] + L-Arabinose [periplasm]
   Genes: FA04_RS03395 [WP_034789250_1] or FA04_RS01040 [WP_034797030_1]

151. Arsenate reversible transport via symport (periplasm)
   H+ [periplasm] + Arsenate [periplasm] ⇌ Arsenate [cytosol] + H+ [cytosol]
   Genes: FA04_RS18405 [WP_034804933_1]

152. Arsenate transporter via sodium antiport (periplasm)
   Arsenate [cytosol] + Sodium [periplasm] → Sodium [cytosol] + Arsenate [periplasm]
   Genes: arsB [WP_034801539_1]

153. L-cysteine uptake via ABC system (periplasm), EC 3.6.3.21
   ATP [cytosol] + H2O [cytosol] + L-Cysteine [periplasm] → ADP [cytosol] + L-Cysteine [cytosol] + H+ [cytosol] + Phosphate [cytosol]
   Genes: WP_034802960.1 and FA04_RS17410 [WP_034802963_1] and FA04_RS25870 [WP_034805816_1]

154. L-cysteine export via facilitated transport
   L-Cysteine [cytosol] → L-Cysteine [periplasm]
   Genes: FA04_RS10495 [WP_034792716_1] or FA04_RS19245 [WP_034804613_1]

155. D-arabinose transport via ABC system (periplasm)
   ATP [cytosol] + H2O [cytosol] + D Arabinose [periplasm] → ADP [cytosol] + H+ [cytosol] + Phosphate [cytosol] + D Arabinose [cytosol]
   Genes: (FA04_RS32795 [WP_029742701_1] and araH [WP_029742703_1] and araG [WP_034798997_1]) or (FA04_RS32795 [WP_029742701_1] and araH [WP_029742703_1] and WP_082572826.1)

156. D-arabinose transport via proton antiport (periplasm)
   H+ [periplasm] + D Arabinose [cytosol] → H+ [cytosol] + D Arabinose [periplasm]
   Genes: FA04_RS03395 [WP_034789250_1] or FA04_RS01040 [WP_034797030_1] or FA04_RS26200 [WP_034805663_1]

157. D-arabinose transport via proton symport (periplasm)
   H+ [periplasm] + D Arabinose [periplasm] → H+ [cytosol] + D Arabinose [cytosol]
   Genes: FA04_RS10380 [WP_034792753_1] or FA04_RS11495 [WP_051659242_1]

158. Glutathione export via ABC system (cytoplasm to periplasm)
   ATP [cytosol] + Reduced glutathione [cytosol] + H2O [cytosol] → ADP [cytosol] + H+ [cytosol] + Phosphate [cytosol] + Reduced glutathione [periplasm]
   Genes: WP_082936618.1

159. Reduced glutathione via ABC system (periplasm)
   ATP [cytosol] + H2O [cytosol] + Reduced glutathione [periplasm] → ADP [cytosol] + Reduced glutathione [cytosol] + H+ [cytosol] + Phosphate [cytosol]
   Genes: FA04_RS20085 [WP_034787569_1] and FA04_RS31355 [WP_034794912_1] and FA04_RS26610 [WP_034805443_1] and FA04_RS26280 [WP_082566583_1]

160. Indole transport via proton symport, irreversible (periplasm)
   H+ [cytosol] + Indole [cytosol] → H+ [periplasm] + Indole [periplasm]
   Genes: WP_034804880.1 or (FA04_RS20890 [WP_034789574_1] and FA04_RS18490 [WP_034804897_1]) or (FA04_RS20890 [WP_034789574_1] and FA04_RS06410 [WP_034796676_1] and FA04_RS18490 [WP_034804897_1])

161. Indole transport via proton symport, reversible (periplasm)
   H+ [periplasm] + Indole [periplasm] ⇌ H+ [cytosol] + Indole [cytosol]

162. L-lysine transport via ABC system (periplasm), EC 3.6.3.21
   ATP [cytosol] + H2O [cytosol] + L-Lysine [periplasm] → ADP [cytosol] + H+ [cytosol] + L-Lysine [cytosol] + Phosphate [cytosol]
   Genes: (ehuA [WP_034794806_1] and FA04_RS17050 [WP_034802795_1]) or (FA04_RS09015 [WP_034788151_1] and FA04_RS09010 [WP_034788153_1] and FA04_RS24790 [WP_034800254_1] and WP_082572911.1) or (FA04_RS08210 [WP_034795139_1] and FA04_RS33780 [WP_034802202_1] and FA04_RS33775 [WP_034802203_1] and FA04_RS33765 [WP_082572972_1]) or (FA04_RS08215 [WP_034795142_1] and FA04_RS24790 [WP_034800254_1] and FA04_RS01855 [WP_034800866_1] and FA04_RS30025 [WP_034803344_1])

163. L-lysine transport out via proton antiport (cytoplasm to periplasm)
   L-Lysine [cytosol] + H+ [periplasm] → H+ [cytosol] + L-Lysine [periplasm]
   Genes: FA04_RS17240 [WP_034802866_1]

164. Spermidine transport via ABC system (periplasm), EC 3.6.3.31
   ATP [cytosol] + H2O [cytosol] + Spermidine [periplasm] → ADP [cytosol] + H+ [cytosol] + Phosphate [cytosol] + Spermidine [cytosol]
   Genes: (FA04_RS11530 [WP_029742593_1] and FA04_RS11540 [WP_034792091_1] and FA04_RS11535 [WP_034792101_1] and FA04_RS11525 [WP_034792104_1]) or (FA04_RS11330 [WP_029742635_1] and FA04_RS11325 [WP_029742636_1] and FA04_RS27335 [WP_034787988_1] and FA04_RS25725 [WP_034805888_1]) or (FA04_RS11325 [WP_029742636_1] and FA04_RS27335 [WP_034787988_1] and FA04_RS25725 [WP_034805888_1] and FA04_RS25695 [WP_051659597_1]) or (FA04_RS33085 [WP_034800408_1] and FA04_RS33075 [WP_034800410_1] and FA04_RS33070 [WP_034800412_1] and WP_082936634.1)

165. Spermidine transport out via proton antiport (periplasm)
   Spermidine [cytosol] + H+ [periplasm] → H+ [cytosol] + Spermidine [periplasm]
   Genes: FA04_RS07040 [WP_034791131_1] and FA04_RS07045 [WP_034791133_1]

166. Succinate transport via proton symport (2 H) (periplasm)
   2 H+ [periplasm] + Succinate [periplasm] → 2 H+ [cytosol] + Succinate [cytosol]
   Genes: FA04_RS26110 [WP_034805703_1]

167. Succinate transport out via proton antiport (periplasm)
   Succinate [cytosol] + H+ [periplasm] → H+ [cytosol] + Succinate [periplasm]

168. L-threonine transport via ABC system (periplasm)
   ATP [cytosol] + H2O [cytosol] + L-Threonine [periplasm] → ADP [cytosol] + H+ [cytosol] + Phosphate [cytosol] + L-Threonine [cytosol]
   Genes: FA04_RS13205 [WP_034798827_1] and FA04_RS13210 [WP_034798829_1] and livM [WP_034798831_1] and FA04_RS13220 [WP_034798833_1] and FA04_RS02790 [WP_034801278_1]

169. L-threonine efflux transport via proton antiport (periplasm)
   L-Threonine [cytosol] + H+ [periplasm] → H+ [cytosol] + L-Threonine [periplasm]
   Genes: FA04_RS20850 [WP_034789599_1] or FA04_RS23365 [WP_034790420_1]

Subsystem: Transport, Inner Membrane